IMP biosynthesis via de novo pathway in Desulfomonile tiedjei DSM 6799

Class: Purine metabolism. Proteins placed by automatic annotation (unreviewed entries).

Sub-pathway: 5-amino-1-(5-phospho-D-ribosyl)imidazole from N(2)-formyl-N(1)-(5-phospho-D-ribosyl)glycinamide
Step 1 of 2: phosphoribosylformylglycinamidine synthase (EC 6.3.5.3). Genes: purL (Desti_1422, I4C3J3)
  N(2)-formyl-N(1)-(5-phospho-beta-D-ribosyl)glycinamide + L-glutamine + ATP + H2O = 2-formamido-N(1)-(5-O-phospho-beta-D-ribosyl)acetamidine + L-glutamate + ADP + phosphate + H(+) [RHEA:17129]
Step 2 of 2: phosphoribosylformylglycinamidine cyclo-ligase (EC 6.3.3.1). Genes: purM (Desti_3210, I4C8I0)
  2-formamido-N(1)-(5-O-phospho-beta-D-ribosyl)acetamidine + ATP = 5-amino-1-(5-phospho-beta-D-ribosyl)imidazole + ADP + phosphate + H(+) [RHEA:23032]

Sub-pathway: 5-amino-1-(5-phospho-D-ribosyl)imidazole-4-carboxylate from 5-amino-1-(5-phospho-D-ribosyl)imidazole (N5-CAIR route)
Step 2 of 2: 5-(carboxyamino)imidazole ribonucleotide mutase (EC 5.4.99.18). Genes: purE (Desti_1130, I4C2Q3)
  5-carboxyamino-1-(5-phospho-D-ribosyl)imidazole + H(+) = 5-amino-1-(5-phospho-D-ribosyl)imidazole-4-carboxylate [RHEA:13193]

Sub-pathway: 5-amino-1-(5-phospho-D-ribosyl)imidazole-4-carboxamide from 5-amino-1-(5-phospho-D-ribosyl)imidazole-4-carboxylate
Step 1 of 2: phosphoribosylaminoimidazolesuccinocarboxamide synthase (EC 6.3.2.6). Genes: purC (Desti_5529, I4CEX0)
  5-amino-1-(5-phospho-D-ribosyl)imidazole-4-carboxylate + L-aspartate + ATP = (2S)-2-[5-amino-1-(5-phospho-beta-D-ribosyl)imidazole-4-carboxamido]succinate + ADP + phosphate + 2 H(+) [RHEA:22628]
Step 2 of 2: adenylosuccinate lyase (EC 4.3.2.2). Genes: Desti_1449 (I4C3M0)
  N(6)-(1,2-dicarboxyethyl)-AMP = fumarate + AMP [RHEA:16853]
  (2S)-2-[5-amino-1-(5-phospho-beta-D-ribosyl)imidazole-4-carboxamido]succinate = 5-amino-1-(5-phospho-beta-D-ribosyl)imidazole-4-carboxamide + fumarate [RHEA:23920]

Sub-pathway: N(1)-(5-phospho-D-ribosyl)glycinamide from 5-phospho-alpha-D-ribose 1-diphosphate
Step 1 of 2: amidophosphoribosyltransferase (EC 2.4.2.14). Genes: purF (Desti_3127, I4C898)
  5-phospho-beta-D-ribosylamine + L-glutamate + diphosphate = 5-phospho-alpha-D-ribose 1-diphosphate + L-glutamine + H2O [RHEA:14905]
Step 2 of 2: phosphoribosylamine--glycine ligase (EC 6.3.4.13). Genes: purD (Desti_4679, I4CCK9)
  5-phospho-beta-D-ribosylamine + glycine + ATP = N(1)-(5-phospho-beta-D-ribosyl)glycinamide + ADP + phosphate + H(+) [RHEA:17453]
